EMBL GEMs Marinilactibacillus psychrotolerans DSM 19582: genome-scale metabolic model of Marinilactibacillus psychrotolerans DSM 19582
Built automatically with CarveMe from the RefSeq genome (Machado et al. 2018, PMID 30192979).

The model has 1330 reactions, 994 metabolites and 560 genes. Metabolites by compartment: cytosol 691, extracellular space 169, periplasm 134.
The model file names no subsystems; reactions are grouped by the subsystem or pathway that their identifiers have in BiGG, VMH, KEGG or MetaCyc, so a group may be only a fragment of its pathway.

Subsystems (reactions, genes):
- Exchange and demand reactions: 169, 0
- Cell Envelope Biosynthesis: 96, 29
- Transport: 92, 96
- Nucleotide Salvage Pathway: 88, 43
- Glycerophospholipid metabolism: 87, 10
- Transport, Inner Membrane: 75, 23
- Alternate Carbon Metabolism: 73, 80
- Transport, Outer Membrane Porin: 68, 2
- Cofactor and Prosthetic Group Biosynthesis: 68, 44
- Transport, extracellular: 37, 17
- Membrane Lipid Metabolism: 34, 10
- Lipopolysaccharide Biosynthesis / Recycling: 28, 3
- Glycolysis / Gluconeogenesis: 21, 35
- Methionine Metabolism: 19, 8
- Arginine and proline metabolism: 18, 14
- Purine and Pyrimidine Biosynthesis: 18, 18
- Reactions with no subsystem: 15, 10
- Tyrosine, Tryptophan, and Phenylalanine Metabolism: 14, 12
- Carbohydrates and related molecules: 13, 11
- Inorganic Ion Transport and Metabolism: 13, 7
- Nucleotides and nucleic acids: 12, 7
- Histidine metabolism: 11, 10
- Oxidative Phosphorylation: 11, 9
- Pentose phosphate pathway: 11, 14
- PHAs Metabolism: 10, 2
- Threonine and Lysine Metabolism: 10, 12
- Folate Metabolism: 10, 8
- Transport, Outer Membrane: 9, 2
- Pyruvate metabolism: 9, 8
- Membrane Metabolism: 9, 0
- Valine, leucine, and isoleucine metabolism: 7, 1
- Cysteine Metabolism: 7, 6
- Aromatic Compound degradation: 7, 0
- Amino acids and related molecules: 7, 4
- Methylglyoxal Metabolism: 6, 9
- Sterol Biosynthesis: 6, 3
- Glycine and Serine Metabolism: 6, 5
- Aromatic Compounds Degradation, B Ketoadipate pathway: 5, 1
- Alanine and Aspartate Metabolism: 5, 6
- Starch and sucrose metabolism: 5, 5
- Pyrimidine metabolism: 5, 3
- 4 hydroxyphenylacetate catabolism: 4, 1
- Nucleotide Metabolism: 4, 4
- Fatty Acid Metabolism: 4, 0
- Vitamins and Cofactor Biosynthesis: 4, 2
- Anaplerotic Reactions: 4, 3
- NAD Metabolism: 4, 3
- Tyrosine metabolism: 3, 1
- Lysine biosynthesis: 3, 2
- TCA cycle: 3, 2
- Amino Acid Metabolism: 3, 3
- Glycerolipid metabolism: 3, 4
- Butanoate metabolism: 3, 2
- Fructose and mannose metabolism: 3, 5
- Energy Metabolism: 3, 0
- Nitrogen metabolism: 3, 1
- Glycine, serine, alanine, and threonine metabolism: 3, 1
- Murein Biosynthesis: 3, 3
- Lipids: 2, 0
- Nucleotides: 2, 1
- Murein Recycling: 2, 0
- Citric Acid Cycle: 2, 1
- Sulfur metabolism: 2, 0
- Alanine, aspartate and glutamate metabolism: 2, 1
- Membrane bioenergetics: 2, 1
- Purine metabolism: 2, 1
- Folate biosynthesis: 2, 0
- Glutamate metabolism: 2, 2
- Central Metabolism: 2, 1
- Redox Metabolism: 2, 0
- Biomass and maintenance functions: 2, 3
- Pyruvate Met: 1, 1
- Purine metabolism (De novo): 1, 2
- Stickland Reaction: 1, 1
- Alternate Carbon and Nitrogen source, Amines and Polyamines Metabolism: 1, 1
- Secondary transporters: 1, 0
- Other Amino Acid Metabolism: 1, 1
- Tetrahydrobiopterin: 1, 1
- Fatty acid synthesis: 1, 0
- Galactose metabolism: 1, 1
- Glycine, serine and threonine metabolism: 1, 2
- One carbon pool by folate: 1, 2
- Putative Transporters: 1, 0
- Glyoxylate Metabolism: 1, 1
- Glyoxylate and dicarboxylate metabolism: 1, 1
- Calvin cycle/Pentose phosphate pathway: 1, 1
- Polyprenyl Metabolism: 1, 0
- Wood Ljungadhl Pathway: 1, 0
- Nicotinate and nicotinamide metabolism: 1, 1
- Other: 1, 0
- Homogentisate Pathway: 1, 0
- Propanoate metabolism: 1, 0
- Respiration: 1, 1
- Starch metabolism: 1, 1
- Pyridoxine Metabolism: 1, 0
- Raffinose Metabolism: 1, 3
- Alternate Carbon source: 1, 1
- Pentose and glucuronate interconversions: 1, 0
- Glycogen and sucrose metabolism: 1, 0
- SUCC transport: 1, 1
- Cofactor and Prosthetic Group Metabolism: 1, 2
- Thiamine metabolism: 1, 1
- Tryptophan metabolism: 1, 2
- Aminosugar metabolism: 1, 1

Biomass reaction Biomass reaction: 0.000215957 10-Formyltetrahydrofolate + 0.497466 L-Alanine + 0.000215957 S-Adenosyl-L-methionine + 0.286451 L-Arginine + 0.233442 L-Asparagine + 0.233442 L-Aspartate + 52.4155 ATP + 0.00504062 Calcium + 0.00504062 Chloride + 0.000557809 Coenzyme A + 9.68419e-05 Co2+ + 0.129292 CTP + 0.000686609 Cu2+ + 0.0886878 L-Cysteine + 0.0253397 DATP + 0.0261638 DCTP + 0.0261638 DGTP + 0.0253397 DTTP + 0.000215957 Flavin adenine dinucleotide oxidized + 0.00650293 Fe2+ + 0.00756142 Fe3+ + 0.254849 L-Glutamine + 0.254849 L-Glutamate + 0.59329 Glycine + 0.208303 GTP + 47.0666 H2O + 0.0917461 L-Histidine + 0.281354 L-Isoleucine + 0.189029 Potassium + 0.436303 L-Leucine + 0.332324 L-Lysine + 0.148832 L-Methionine + 0.00840103 Magnesium + 0.000215957 5,10-Methylenetetrahydrofolate + 0.000669178 Mn2+ + 9.68419e-05 Menaquinol 8 + 0.00177318 Nicotinamide adenine dinucleotide + 0.000432883 Nicotinamide adenine dinucleotide phosphate + 0.179414 L-Phenylalanine + 0.214074 L-Proline + 0.000215957 Pyridoxal 5'-phosphate + 0.000215957 Riboflavin + 0.208977 L-Serine + 0.004201 Sulfate + 0.000215957 5,6,7,8-Tetrahydrofolate + 0.000215957 Thiamine diphosphate + 0.245675 L-Threonine + 0.0550478 L-Tryptophan + 0.133541 L-Tyrosine + 0.0968419 Undecaprenyl-diphospho-N-acetylmuramoyl-(N-acetylglucosamine)-L-ala-D-glu-meso-2,6-diaminopimeloyl-D-ala-D-ala + 0.139553 UTP + 0.409798 L-Valine + 0.000330231 Zinc => 52.2462 ADP + 52.2462 H+ + 52.242 Phosphate + 0.749462 Diphosphate